Solute transport > carrier-mediated transport > DMT superfamily > NST-TPT group > phosphometabolite transporter (KVAG)
Vaccinium macrocarpon, MapMan bin assignment (PLAZA 5.0)

Identifier: 24.2.1.1.2
Parent bin: Solute transport > carrier-mediated transport > DMT superfamily > NST-TPT group

Genes assigned to this bin (2):
- vmacro00830
- vmacro12534
